L-alanine degradation via dehydrogenase pathway in Companilactobacillus farciminis

Class: Amino-acid degradation. Proteins placed by automatic annotation (unreviewed entries).

Sub-pathway: NH(3) and pyruvate from L-alanine
Step 1 of 1: alanine dehydrogenase (EC 1.4.1.1). Genes: C5L30_002107 (A0A4R5NHY6)
  L-alanine + NAD(+) + H2O = pyruvate + NH4(+) + NADH + H(+) [RHEA:18405]
